Phospholipid metabolism in Pseudovibrio axinellae

Class: Lipid metabolism. Proteins placed by automatic annotation (unreviewed entries).

Member: acyl phosphate:glycerol-3-phosphate acyltransferase (EC 2.3.1.275). Genes: plsY_1 (PsAD2_04219, A0A161X8U4), plsY_2 (PsAD2_04449, A0A165SZN5)
  an acyl phosphate + sn-glycerol 3-phosphate = a 1-acyl-sn-glycero-3-phosphate + phosphate [RHEA:34075]
Member: phosphate acyltransferase (EC 2.3.1.274). Genes: plsX (PsAD2_03353, A0A165WNM5)
  a fatty acyl-[ACP] + phosphate = an acyl phosphate + holo-[ACP] [RHEA:42292]
